Pathway: Novobiocin biosynthesis - Natrialbaceae archaeon AArc-T1-2
KEGG pathway nara00401
Organism: Natrialbaceae archaeon AArc-T1-2 (Prokaryotes > Archaea > Methanobacteriota > Natrarchaeobaculum)
Derived from the reference map by orthology, which does not show that the pathway is active here.
Class: Metabolism > Biosynthesis of other secondary metabolites

Reactions:
- L-Tyrosine <=> 3-(4-Hydroxyphenyl)pyruvate. L-Tyrosine + 2-Oxoglutarate <=> 3-(4-Hydroxyphenyl)pyruvate + L-Glutamate (R00734, EC 2.6.1.1, 2.6.1.9). Catalysed by aspartate aminotransferase: QQ977_10775, QQ977_13305; histidinol-phosphate aminotransferase: hisC (QQ977_01955).
- Prephenate => 3-(4-Hydroxyphenyl)pyruvate. Prephenate + NAD+ <=> 3-(4-Hydroxyphenyl)pyruvate + CO2 + NADH + H+ (R01728, EC 1.3.1.12). Catalysed by prephenate dehydrogenase: QQ977_13195.
